Organism: Mus musculus
Source: Rat Genome Database disease ontology annotations
Evidence codes: ISO sequence orthology

Genes annotated directly (1):
- Zbtb24 (zinc finger and BTB domain containing 24): ISO from OMIM; ISO from ClinVar PMID:16199547

Disease: immunodeficiency-centromeric instability-facial anomalies syndrome 2
An immunodeficiency-centromeric instability-facial anomalies syndrome characterized by autosomal recessive inheritance, facial dysmorphism, immunoglobulin deficiency resulting in recurrent infections, and mental retardation that has material basis in homozygous or compound heterozygous mutation in the ZBTB24 gene on chromosome 6q21.
Identifier: DOID:0090009
Synonyms: ICF2; ICF syndrome 2; IMMUNODEFICIENCY-CENTROMERIC INSTABILITY-FACIAL ANOMALIES SYNDROME TYPE 2
Parent terms: is a immunodeficiency-centromeric instability-facial anomalies syndrome
